Bacterial chemotaxis - Anaerosinus gibii
KEGG pathway sgbi02030
Organism: Anaerosinus gibii (Prokaryotes > Bacteria > other Bacillota > Anaerosinus)
Derived from the reference map by orthology, which does not show that the pathway is active here.
Only part of this genome's gene assignments is listed here.
Class: Cellular Processes > Cell motility

Interactions and regulation (reference wiring, genes placed by orthology):
P3F81_04680 [cheA]/P3F81_08320 [cheA] activates P3F81_04675 [cheB]/P3F81_08300 [cheB] by phosphorylation.
P3F81_04675 [cheB]/P3F81_08300 [cheB] activates and inhibits P3F81_00445 [mcp] group (P3F81_00445 [mcp], P3F81_01360 [mcp], P3F81_07275 [mcp], P3F81_08310 [mcp]) by demethylation.
P3F81_00445 [mcp] group activates P3F81_04680 [cheA]/P3F81_08320 [cheA].
P3F81_04695 [cheD] activates P3F81_00445 [mcp] group.
P3F81_08305 [cheR]/P3F81_11455 [cheR] activates and inhibits P3F81_00445 [mcp] group by methylation.
The complex of fliY + fliM + fliG acts indirectly on motA.
D-Ribose activates rbsB.

Genes:
P3F81_08305: protein-glutamate O-methyltransferase CheR [K00575; EC 2.1.1.80]
P3F81_11455: protein-glutamate O-methyltransferase CheR [K00575; EC 2.1.1.80]
fliG (P3F81_04555): flagellar motor switch protein FliG [K02410]
fliM (P3F81_04615): flagellar motor switch protein FliM [K02416]
fliY (P3F81_04620): flagellar motor switch protein FliN [K02417]
motA (P3F81_04070): chemotaxis protein MotA [K02556]
P3F81_00445: methyl-accepting chemotaxis protein [K03406]
P3F81_01360: methyl-accepting chemotaxis protein [K03406]
P3F81_07275: methyl-accepting chemotaxis protein [K03406]
P3F81_08310: methyl-accepting chemotaxis protein [K03406]
P3F81_04680: chemotaxis protein CheA [K03407; EC 2.7.13.3]
P3F81_08320: chemotaxis protein CheA [K03407; EC 2.7.13.3]
P3F81_04695: chemotaxis protein CheD [K03411; EC 3.5.1.44]
P3F81_04675: chemotaxis response regulator protein-glutamate methylesterase [K03412; EC 3.1.1.61, 3.5.1.44]
P3F81_08300: chemotaxis response regulator protein-glutamate methylesterase [K03412; EC 3.1.1.61, 3.5.1.44]
rbsB (P3F81_10665): ribose transport system substrate-binding protein [K10439]
